EMBL GEMs Glaciibacter superstes DSM 21135: Fatty acid activation
Organism: Glaciibacter superstes DSM 21135
4 reactions and 4 genes.
The model file names no subsystems; reactions are grouped by the subsystem or pathway that their identifiers have in BiGG, VMH, KEGG or MetaCyc, so a group may be only a fragment of its pathway.

1. Fatty acid  CoA ligase  hexadecanoate (FACOAL160), EC 6.2.1.3
   ATP + CoA + Hexadecanoate (n-C16:0) → AMP + Palmitoyl-CoA (n-C16:0CoA) + Diphosphate  (cytosol)
   Genes: WP_022883877.1 or WP_022887154.1 or WP_022887458.1 or WP_026851313.1

2. Fatty acid  CoA ligase  hexadecenoate (FACOAL161)
   ATP + CoA + Hexadecenoate (n-C16:1) → AMP + Hexadecenoyl-CoA (n-C16:1CoA) + Diphosphate  (cytosol)
   Genes: WP_022887154.1 or WP_022887458.1 or WP_026851313.1

3. Fatty acid  CoA ligase  octadecenoate (FACOAL181)
   ATP + CoA + Octadecenoate (n-C18:1) → AMP + Octadecenoyl-CoA (n-C18:1CoA) + Diphosphate  (cytosol)
   Genes: WP_022887154.1 or WP_022887458.1 or WP_026851313.1

4. Fatty-acid--CoA ligase (octanoate) (FACOAL80), EC 6.2.1.3
   ATP + CoA + Octanoate (n-C8:0) → AMP + Octanoyl-CoA (n-C8:0CoA) + Diphosphate  (cytosol)

Genes: WP_022883877.1, WP_022887154.1, WP_022887458.1, WP_026851313.1